Pavir.1NG355300 targets (part 2 of 3)
Panicum virgatum, PlantRegMap

Genes with the motif in their promoter, continued:
Pavir.1NG427700 Pavir.9NG431900 Pavir.4KG326400 Pavir.6NG217000 Pavir.7NG308600 Pavir.9KG432800 Pavir.9KG026600 Pavir.5NG091400 Pavir.7KG081500 Pavir.5NG077900 Pavir.9KG492000 Pavir.2NG131700 Pavir.9NG001200 Pavir.2NG451900 Pavir.4KG290200 Pavir.5NG028700 Pavir.2KG387400 Pavir.J584400 Pavir.J059200 Pavir.9NG757600 Pavir.9NG218900 Pavir.4KG252500 Pavir.9NG761900 Pavir.4KG171100 Pavir.2NG112600
Pavir.6KG417100 Pavir.5KG555200 Pavir.5KG028900 Pavir.4NG078900 Pavir.5KG032500 Pavir.3KG162600 Pavir.2NG528300 Pavir.2KG131600 Pavir.2NG231800 Pavir.6NG006800 Pavir.5NG456500 Pavir.7KG366700 Pavir.3NG169500 Pavir.3NG252400 Pavir.5NG144200 Pavir.4KG281300 Pavir.5KG450100 Pavir.7NG039700 Pavir.5KG164800 Pavir.J296300 Pavir.9NG797900 Pavir.5NG087000 Pavir.5NG554200 Pavir.J420100 Pavir.5KG394500
Pavir.4NG035400 Pavir.8KG199100 Pavir.7KG273600 Pavir.9NG164600 Pavir.1NG341900 Pavir.8NG188400 Pavir.8KG001600 Pavir.7KG342100 Pavir.1KG476500 Pavir.5KG354900 Pavir.7KG020600 Pavir.7NG220500 Pavir.9NG549300 Pavir.1NG486400 Pavir.5NG091000 Pavir.5KG717700 Pavir.7NG355500 Pavir.4KG082600 Pavir.2NG143400 Pavir.2NG106600 Pavir.3KG361700 Pavir.9NG460500 Pavir.8NG036100 Pavir.J592400 Pavir.5NG542000
Pavir.1KG131800 Pavir.5NG184300 Pavir.8KG172100 Pavir.5KG601200 Pavir.7KG420500 Pavir.7KG390800 Pavir.J466000 Pavir.4KG339100 Pavir.J191700 Pavir.9KG006000 Pavir.2NG500700 Pavir.4KG133100 Pavir.7NG355800 Pavir.9KG417100 Pavir.J118000 Pavir.9NG523500 Pavir.2NG476200 Pavir.J252700 Pavir.8NG078100 Pavir.J236800 Pavir.7NG212400 Pavir.9NG138300 Pavir.2KG563600 Pavir.9NG064400 Pavir.1NG212500
Pavir.6KG014300 Pavir.5KG157400 Pavir.5NG561700 Pavir.9NG262000 Pavir.4KG122800 Pavir.9NG517000 Pavir.7NG142800 Pavir.6KG272200 Pavir.7KG089000 Pavir.9NG171600 Pavir.6KG032700 Pavir.4KG136700 Pavir.5NG258200 Pavir.9KG454400 Pavir.4KG062000 Pavir.2NG355800 Pavir.J402200 Pavir.5NG215600 Pavir.9NG742200 Pavir.4KG066200 Pavir.5NG032200 Pavir.J388700 Pavir.J369100 Pavir.2NG156100 Pavir.5KG463200
Pavir.2NG101900 Pavir.9NG502200 Pavir.1KG225800 Pavir.9NG130200 Pavir.3KG205900 Pavir.9NG325300 Pavir.8NG074400 Pavir.5NG499700 Pavir.5NG506900 Pavir.9KG088800 Pavir.1NG458100 Pavir.6NG299000 Pavir.5NG416900 Pavir.5NG471900 Pavir.9KG156200 Pavir.4KG097800 Pavir.4KG349100 Pavir.1NG469600 Pavir.4KG230000 Pavir.9NG385200 Pavir.2NG554600 Pavir.8NG135000 Pavir.9NG776700 Pavir.5NG512800 Pavir.4KG175600
Pavir.2NG410000 Pavir.2KG034100 Pavir.5KG647400 Pavir.2KG157300 Pavir.3KG023700 Pavir.7KG236700 Pavir.2KG115300 Pavir.4KG162500 Pavir.8KG180900 Pavir.9NG382900 Pavir.1NG545100 Pavir.4NG330900 Pavir.2NG533400 Pavir.6KG127700 Pavir.J381400 Pavir.7NG294100 Pavir.2NG203300 Pavir.2KG520200 Pavir.9NG177600 Pavir.J171800 Pavir.4KG012400 Pavir.5KG536100 Pavir.2KG204900 Pavir.9NG263500 Pavir.8KG123100
Pavir.9NG853000 Pavir.J674900 Pavir.8KG179400 Pavir.4KG069500 Pavir.6NG315100 Pavir.1KG132700 Pavir.2KG202000 Pavir.2NG361900 Pavir.J296200 Pavir.7KG286700 Pavir.1KG206300 Pavir.5NG517200 Pavir.4KG171200 Pavir.7KG035200 Pavir.J349400 Pavir.J293700 Pavir.J644100 Pavir.5KG248300 Pavir.9KG078700 Pavir.2NG444700 Pavir.6NG003500 Pavir.9NG562300 Pavir.9KG499900 Pavir.1KG169100 Pavir.9KG426000
Pavir.4KG310200 Pavir.J288500 Pavir.3KG000100 Pavir.2KG210900 Pavir.6KG059100 Pavir.9NG794900 Pavir.9NG205000 Pavir.9KG629100 Pavir.J094900 Pavir.7NG365100 Pavir.1NG388900 Pavir.2KG381500 Pavir.7NG043600 Pavir.3NG026200 Pavir.9KG295400 Pavir.8KG006400 Pavir.9KG255100 Pavir.J354700 Pavir.1KG263400 Pavir.7NG162500 Pavir.4KG264200 Pavir.5KG579700 Pavir.1NG332500 Pavir.9NG104300 Pavir.2NG204800
Pavir.7KG110000 Pavir.J337400 Pavir.8NG337200 Pavir.1NG333400 Pavir.1KG435800 Pavir.J520300 Pavir.2KG155000 Pavir.9NG828900 Pavir.9NG206400 Pavir.J261000 Pavir.6KG053800 Pavir.2NG524700 Pavir.2KG450600 Pavir.6KG097900 Pavir.1KG323900 Pavir.3NG078700 Pavir.J278500 Pavir.2KG078000 Pavir.5NG566600 Pavir.3KG212900 Pavir.J305200 Pavir.9KG491200 Pavir.J034700 Pavir.3NG310600 Pavir.9KG032200
Pavir.6KG204400 Pavir.6NG292600 Pavir.2NG320300 Pavir.3NG073900 Pavir.5NG628900 Pavir.9KG625200 Pavir.6NG238900 Pavir.1NG365100 Pavir.3KG290000 Pavir.J589000 Pavir.3KG355100 Pavir.6NG073800 Pavir.1NG506000 Pavir.5KG502800 Pavir.5NG546600 Pavir.8NG203800 Pavir.8KG156600 Pavir.9NG473100 Pavir.2NG583100 Pavir.1KG148300 Pavir.2KG538500 Pavir.1NG157100 Pavir.3NG248100 Pavir.8KG079400 Pavir.2KG568200
Pavir.9KG568200 Pavir.8KG157900 Pavir.1KG227200 Pavir.6KG090900 Pavir.8NG016700 Pavir.5KG526400 Pavir.7KG356900 Pavir.3KG540300 Pavir.7KG012600 Pavir.6NG105700 Pavir.9NG813500 Pavir.2KG290900 Pavir.J059600 Pavir.9NG407700 Pavir.5NG123200 Pavir.3KG313900 Pavir.1KG029200 Pavir.3KG134100 Pavir.9KG384600 Pavir.8KG303400 Pavir.4NG113100 Pavir.2KG254100 Pavir.8NG332100 Pavir.9NG017600 Pavir.9NG414100
Pavir.J234100 Pavir.1NG231100 Pavir.1NG144300 Pavir.3KG198300 Pavir.5NG267400 Pavir.1KG249100 Pavir.5KG345500 Pavir.7KG015700 Pavir.9KG219700 Pavir.8NG345200 Pavir.2KG299100 Pavir.9NG246800 Pavir.9KG607500 Pavir.1KG494500 Pavir.5KG473000 Pavir.7KG083200 Pavir.1NG136600 Pavir.9KG088100 Pavir.4KG101100 Pavir.2KG378800 Pavir.3KG121100 Pavir.9NG631800 Pavir.5KG168700 Pavir.2NG185300 Pavir.9KG651900
Pavir.7KG107100 Pavir.3KG365200 Pavir.2KG221700 Pavir.9NG206900 Pavir.J686100 Pavir.7KG391800 Pavir.8KG319300 Pavir.J386200 Pavir.4NG319900 Pavir.3KG323500 Pavir.9NG694900 Pavir.1NG307200 Pavir.9NG087500 Pavir.9KG064700 Pavir.1KG051900 Pavir.1NG492900 Pavir.2NG093500 Pavir.1KG032700 Pavir.4NG246700 Pavir.3KG525300 Pavir.1KG346200 Pavir.7KG138500 Pavir.8NG303500 Pavir.8KG244000 Pavir.7NG361100
Pavir.9KG323200 Pavir.9NG521500 Pavir.7KG375000 Pavir.5NG401700 Pavir.9KG525000 Pavir.8KG127300 Pavir.9NG134700 Pavir.6NG077700 Pavir.5NG484300 Pavir.2NG129800 Pavir.4NG199900 Pavir.7NG043200 Pavir.5NG117300 Pavir.4NG078800 Pavir.1KG316300 Pavir.5KG572900 Pavir.4NG272800 Pavir.9KG453200 Pavir.5NG396700 Pavir.7NG043700 Pavir.9KG436700 Pavir.7KG305000 Pavir.6KG323700 Pavir.7KG366100 Pavir.8KG323600
Pavir.1NG356200 Pavir.9KG111400 Pavir.9KG170800 Pavir.5KG164600 Pavir.9KG030300 Pavir.7KG221800 Pavir.7KG319100 Pavir.8KG199800 Pavir.5NG648900 Pavir.2NG274100 Pavir.2NG522500 Pavir.3KG135700 Pavir.3KG213700 Pavir.3KG395300 Pavir.5KG510700 Pavir.3KG214200 Pavir.2KG181100 Pavir.5KG590200 Pavir.2KG403600 Pavir.8NG077500 Pavir.5NG032800 Pavir.5KG005300 Pavir.6KG106900 Pavir.5KG013700 Pavir.3NG147300
Pavir.7KG339700 Pavir.J340500 Pavir.2NG148900 Pavir.9NG316300 Pavir.9NG093600 Pavir.4NG075000 Pavir.1KG075100 Pavir.1KG077300 Pavir.2NG292300 Pavir.6KG237800 Pavir.J484800 Pavir.1KG407900 Pavir.9NG581800 Pavir.3NG283000 Pavir.9NG280200 Pavir.2NG002800 Pavir.9KG571800 Pavir.8NG014300 Pavir.7NG169100 Pavir.9NG673200 Pavir.6NG079500 Pavir.4KG007400 Pavir.6NG004200 Pavir.4KG102100 Pavir.9KG575200
Pavir.7KG403300 Pavir.3NG145000 Pavir.4KG148900 Pavir.8KG038600 Pavir.8NG354700 Pavir.7NG343600 Pavir.1NG031400 Pavir.3KG546200 Pavir.4NG222000 Pavir.9NG316100 Pavir.7NG415500 Pavir.3KG146700 Pavir.J221700 Pavir.3NG239200 Pavir.9NG442400 Pavir.7KG077800 Pavir.7NG233400 Pavir.8NG022100 Pavir.2KG196900 Pavir.7NG373200 Pavir.5NG039300 Pavir.9NG191200 Pavir.8KG380800 Pavir.J284800 Pavir.1KG319900
Pavir.6NG219500 Pavir.5NG538500 Pavir.9KG607400 Pavir.7NG002800 Pavir.2KG291000 Pavir.2KG438600 Pavir.6NG362400 Pavir.9KG281100 Pavir.8NG133800 Pavir.6KG052100 Pavir.4NG118300 Pavir.8KG149300 Pavir.9NG815200 Pavir.1NG525700 Pavir.7KG062300 Pavir.1KG461200 Pavir.5KG357900 Pavir.9KG485000 Pavir.1KG427000 Pavir.8KG098900 Pavir.7KG297500 Pavir.7NG173000 Pavir.7NG443900 Pavir.8KG171800 Pavir.2KG532100
Pavir.9NG836400 Pavir.7NG352000 Pavir.7KG157100 Pavir.6NG048100 Pavir.1NG197300 Pavir.9NG659600 Pavir.7NG304400 Pavir.5KG603400 Pavir.5KG629200 Pavir.7KG434500 Pavir.3KG021900 Pavir.1KG395700 Pavir.5NG517500 Pavir.1NG219600 Pavir.5NG228300 Pavir.5KG439800 Pavir.3KG249100 Pavir.9NG769800 Pavir.4KG013200 Pavir.2KG058500 Pavir.7KG159800 Pavir.8NG296900 Pavir.9KG269400 Pavir.6NG217100 Pavir.5KG174800
Pavir.8NG356100 Pavir.2NG037900 Pavir.J701400 Pavir.4NG286200 Pavir.7KG401000 Pavir.1KG393600 Pavir.2KG513700 Pavir.8NG270700 Pavir.2NG552400 Pavir.9KG149000 Pavir.7NG110800 Pavir.5KG576500 Pavir.5KG166600 Pavir.7NG427600 Pavir.1NG424800 Pavir.9NG478300 Pavir.9KG480900 Pavir.9NG446700 Pavir.4NG139000 Pavir.2KG553600 Pavir.5NG488900 Pavir.9NG331500 Pavir.9NG307800 Pavir.5NG291800 Pavir.3KG228100
Pavir.8KG185600 Pavir.5NG192200 Pavir.1KG495900 Pavir.J133200 Pavir.5NG380500 Pavir.3NG018900 Pavir.7NG422400 Pavir.8NG116300 Pavir.8NG174400 Pavir.7NG184100 Pavir.5KG187900 Pavir.6NG147600 Pavir.5KG206500 Pavir.1NG235700 Pavir.J486100 Pavir.3NG322100 Pavir.2NG510300 Pavir.5NG050000 Pavir.3KG025000 Pavir.8NG290500 Pavir.1KG085100 Pavir.1KG074300 Pavir.7NG171900 Pavir.2NG050800 Pavir.9KG495700
Pavir.1NG355100 Pavir.7NG187400 Pavir.3KG375400 Pavir.8NG279000 Pavir.9KG533300 Pavir.2KG222200 Pavir.1KG470100 Pavir.7NG292300 Pavir.3KG117000 Pavir.2NG133500 Pavir.1NG410600 Pavir.3KG461100 Pavir.1KG546300 Pavir.5NG341400 Pavir.6KG011500 Pavir.4NG300200 Pavir.9NG140600 Pavir.8KG394500 Pavir.5NG284500 Pavir.9NG802000 Pavir.3NG268400 Pavir.4NG154900 Pavir.5NG131000 Pavir.3KG397500 Pavir.9NG099500
Pavir.1KG139500 Pavir.2NG285200 Pavir.2NG493600 Pavir.9NG544300 Pavir.5KG745200 Pavir.5KG095300 Pavir.7NG284400 Pavir.5KG742800 Pavir.7NG407600 Pavir.5KG013400 Pavir.1NG400300 Pavir.9NG692600 Pavir.6NG364800 Pavir.2NG506200 Pavir.7NG206400 Pavir.2NG429100 Pavir.5NG216900 Pavir.9KG575300 Pavir.5NG064000 Pavir.8KG127000 Pavir.J538900 Pavir.1KG394300 Pavir.2KG548500 Pavir.1NG108300 Pavir.7KG122300
Pavir.9NG851600 Pavir.4KG178700 Pavir.1NG253000 Pavir.3KG295700 Pavir.5NG344600 Pavir.3KG003200 Pavir.5KG256600 Pavir.5KG062700 Pavir.6NG018200 Pavir.J786700 Pavir.2NG578700 Pavir.8KG236400 Pavir.1KG073200 Pavir.2NG382900 Pavir.4NG155300 Pavir.2NG255600 Pavir.6KG005600 Pavir.J381500 Pavir.2KG035700 Pavir.6NG180000 Pavir.8NG275400 Pavir.J504600 Pavir.4NG155000 Pavir.4NG109700 Pavir.9NG235500
Pavir.2NG576000 Pavir.3KG009100 Pavir.2NG619100 Pavir.4KG318700 Pavir.7NG405200 Pavir.9NG200800 Pavir.2NG465300 Pavir.3NG150500 Pavir.3NG271700 Pavir.1NG066800 Pavir.1NG320400 Pavir.5NG434400 Pavir.5NG417900 Pavir.7NG071700 Pavir.2KG279400 Pavir.5NG585100 Pavir.5NG369900 Pavir.9NG444200 Pavir.7NG159900 Pavir.7KG290800 Pavir.1KG062600 Pavir.6KG111300 Pavir.9KG235400 Pavir.J704500 Pavir.4KG244200
Pavir.7KG366600 Pavir.4NG010900 Pavir.1KG475600 Pavir.2KG181000 Pavir.6KG407400 Pavir.3NG050600 Pavir.8NG285700 Pavir.3KG206100 Pavir.9NG353100 Pavir.3NG092800 Pavir.8NG195100 Pavir.6KG279100 Pavir.5KG616200 Pavir.9KG491100 Pavir.3KG350400 Pavir.8NG218600 Pavir.9NG248800 Pavir.7KG054200 Pavir.J182400 Pavir.5KG152700 Pavir.7KG262900 Pavir.8KG366500 Pavir.2NG332900 Pavir.8NG282700 Pavir.7NG059100
Pavir.9KG087000 Pavir.9KG347000 Pavir.5NG191800 Pavir.4NG083600 Pavir.9NG518400 Pavir.3KG108800 Pavir.3KG458700 Pavir.8KG043000 Pavir.7KG045100 Pavir.2KG128400 Pavir.1KG252200 Pavir.6KG238600 Pavir.3KG018600 Pavir.6NG004300 Pavir.5KG042100 Pavir.8NG106800 Pavir.9KG008700 Pavir.2KG040700 Pavir.6KG360400 Pavir.5NG150000 Pavir.2NG241200 Pavir.2KG177200 Pavir.5KG067700 Pavir.5NG396800 Pavir.7KG146500
Pavir.J560500 Pavir.2NG499800 Pavir.4NG237300 Pavir.6NG016000 Pavir.1NG308100 Pavir.J788100 Pavir.5NG067900 Pavir.J772400 Pavir.6NG016600 Pavir.9NG681000 Pavir.9NG318400 Pavir.3KG080900 Pavir.5NG364400 Pavir.2NG253500 Pavir.1NG288500 Pavir.5NG300800 Pavir.9NG542300 Pavir.6KG106300 Pavir.3KG546600 Pavir.5KG115500 Pavir.9KG557900 Pavir.5NG058300 Pavir.5KG233300 Pavir.7KG364000 Pavir.2NG447100
Pavir.1NG075400 Pavir.6KG144200 Pavir.8KG048100 Pavir.9KG421600 Pavir.4NG316400 Pavir.9KG134200 Pavir.5KG283500 Pavir.6NG086000 Pavir.2KG324600 Pavir.2KG165800 Pavir.4NG148300 Pavir.5NG006100 Pavir.3KG512900 Pavir.5KG623200 Pavir.J778400 Pavir.2KG400400 Pavir.3KG424300 Pavir.4NG157600 Pavir.3KG143800 Pavir.1NG007200 Pavir.8NG050500 Pavir.1NG498500 Pavir.7NG225500 Pavir.7NG096300 Pavir.J382600
Pavir.5NG278900 Pavir.2NG161200 Pavir.5NG470400 Pavir.4NG245900 Pavir.1KG255900 Pavir.6NG137300 Pavir.8NG095400 Pavir.5KG667600 Pavir.9KG465600 Pavir.8KG216100 Pavir.2KG112700 Pavir.9KG606800 Pavir.4NG089700 Pavir.7NG328800 Pavir.4KG042900 Pavir.9NG594100 Pavir.3KG478500 Pavir.4NG316300 Pavir.9NG432200 Pavir.6NG227500 Pavir.6KG160500 Pavir.1NG080300 Pavir.3NG045300 Pavir.5KG636700 Pavir.7NG164100
Pavir.8NG228900 Pavir.2KG560200 Pavir.J402100 Pavir.5NG412500 Pavir.6NG190700 Pavir.7KG162700 Pavir.9KG591800 Pavir.4KG225700 Pavir.4NG225200 Pavir.9NG522400 Pavir.9KG128200 Pavir.3NG190400 Pavir.5KG426100 Pavir.1KG141700 Pavir.5NG446100 Pavir.1NG410100 Pavir.2KG308400 Pavir.8KG367200 Pavir.4KG256500 Pavir.6NG201700 Pavir.3NG050200 Pavir.1NG162500 Pavir.1KG486000 Pavir.9NG313500 Pavir.8NG187500
Pavir.4KG001800 Pavir.3KG348300 Pavir.5KG686000 Pavir.2KG399400 Pavir.J353400 Pavir.3KG510900 Pavir.9KG575100 Pavir.1KG506600 Pavir.1NG422300 Pavir.2NG354200 Pavir.4NG155200 Pavir.9NG757900 Pavir.6NG037500 Pavir.8KG285000 Pavir.2NG417300 Pavir.4NG197300 Pavir.7NG187000 Pavir.8NG091400 Pavir.3KG004700 Pavir.2NG456000 Pavir.7KG407700 Pavir.6KG280200 Pavir.5NG053500 Pavir.5NG309900 Pavir.6KG334000
Pavir.3NG038800 Pavir.6NG289900 Pavir.J164900 Pavir.2NG224800 Pavir.9KG494100 Pavir.5NG599900 Pavir.1NG158300 Pavir.1KG288700 Pavir.9NG273700 Pavir.1KG386100 Pavir.9NG506500 Pavir.4KG354100 Pavir.2KG139800 Pavir.3KG112000 Pavir.2NG427300 Pavir.3NG119800 Pavir.2NG007600 Pavir.2NG210100 Pavir.1KG005600 Pavir.J401200 Pavir.3NG245600 Pavir.1KG060500 Pavir.3KG114500 Pavir.9KG372900 Pavir.2NG515900
Pavir.7KG000400 Pavir.1KG307000 Pavir.4KG096200 Pavir.7KG183700 Pavir.3KG443600 Pavir.9NG017400 Pavir.7NG283600 Pavir.1KG177700 Pavir.5KG617300 Pavir.J631200 Pavir.9KG423800 Pavir.3KG380000 Pavir.2NG118300 Pavir.3KG405900 Pavir.2NG097800 Pavir.4NG005700 Pavir.2NG374100 Pavir.6KG362300 Pavir.3NG130400 Pavir.2KG385700 Pavir.9KG425900 Pavir.3KG342000 Pavir.3NG219600 Pavir.3KG555300 Pavir.1KG542100
Pavir.J266300 Pavir.6NG369800 Pavir.8NG326200 Pavir.7KG032100 Pavir.8KG088000 Pavir.3KG188000 Pavir.5KG275700 Pavir.3KG472000 Pavir.9KG298400 Pavir.6NG253600 Pavir.9NG854400 Pavir.5KG623300 Pavir.J395600 Pavir.4KG013600 Pavir.5NG448300 Pavir.4KG193100 Pavir.7KG308600 Pavir.J307700 Pavir.5NG505300 Pavir.9KG072000 Pavir.9NG441900 Pavir.2NG628100 Pavir.2NG262300 Pavir.2KG241800 Pavir.J005200
Pavir.9KG057800 Pavir.3KG187600 Pavir.5NG293100 Pavir.2NG401000 Pavir.9KG356400 Pavir.1NG225200 Pavir.9NG123600 Pavir.9NG315900 Pavir.1KG490400 Pavir.9NG675700 Pavir.5KG008900 Pavir.8NG232300 Pavir.9KG172400 Pavir.8KG176900 Pavir.J392900 Pavir.8NG268400 Pavir.4KG011600 Pavir.5NG317700 Pavir.1NG056200 Pavir.4NG278600 Pavir.9NG169700 Pavir.1NG113800 Pavir.4NG023800 Pavir.9NG264200 Pavir.9NG215700
Pavir.1KG441000 Pavir.J539800 Pavir.5KG757800 Pavir.J617100 Pavir.2KG002200 Pavir.4NG164100 Pavir.9NG330600 Pavir.3KG531500 Pavir.4KG181400 Pavir.5KG533000 Pavir.1NG049200 Pavir.9NG792400 Pavir.4NG099900 Pavir.6NG069000 Pavir.J567300 Pavir.5KG621000 Pavir.3KG221200 Pavir.J424500 Pavir.9KG413100 Pavir.1NG488600 Pavir.1NG485700 Pavir.1NG252600 Pavir.9NG718900 Pavir.6NG230200 Pavir.3NG206000
Pavir.1KG481400 Pavir.9NG306600 Pavir.6NG224100 Pavir.5NG578800 Pavir.4KG286000 Pavir.3KG019300 Pavir.9KG086400 Pavir.2NG262900 Pavir.J562500 Pavir.4NG088800 Pavir.7NG060100 Pavir.6NG121200 Pavir.1KG459300 Pavir.4KG146600 Pavir.9NG103000 Pavir.8KG207400 Pavir.5KG092900 Pavir.3KG238800 Pavir.3KG527100 Pavir.8NG333600 Pavir.3KG314600 Pavir.1NG558500 Pavir.5NG101500 Pavir.9NG620800 Pavir.9KG000800
Pavir.J200400 Pavir.2NG077700 Pavir.6NG297700 Pavir.6NG190800 Pavir.8NG316000 Pavir.5KG668400 Pavir.7KG413600 Pavir.6KG116300 Pavir.8NG333500 Pavir.4KG260100 Pavir.6KG131200 Pavir.3NG151700 Pavir.2KG513500 Pavir.6NG112200 Pavir.3KG029200 Pavir.J381700 Pavir.5NG564900 Pavir.7NG384700 Pavir.3KG529200 Pavir.8KG180300 Pavir.4KG160300 Pavir.2NG104400 Pavir.8KG299100 Pavir.2NG587400 Pavir.5KG417700
Pavir.5NG559500 Pavir.5NG643900 Pavir.7NG431800 Pavir.8KG258200 Pavir.3NG285300 Pavir.9NG089000 Pavir.4KG009700 Pavir.5KG303500 Pavir.4KG153200 Pavir.9KG559500 Pavir.7KG143300 Pavir.1NG194300 Pavir.3KG127400 Pavir.2KG029500 Pavir.6KG166300 Pavir.7NG364500 Pavir.2KG100400 Pavir.1KG315600 Pavir.5KG449800 Pavir.9KG639400 Pavir.9NG350900 Pavir.9KG635500 Pavir.J369300 Pavir.1NG381700 Pavir.J599900
Pavir.2NG164400 Pavir.9NG717000 Pavir.4NG148900 Pavir.2KG343200 Pavir.9KG549300 Pavir.9NG095500 Pavir.3NG203000 Pavir.9KG277100 Pavir.6KG154400 Pavir.3NG124100 Pavir.J000200 Pavir.7NG008000 Pavir.7NG016200 Pavir.9KG559000 Pavir.4NG185900 Pavir.7NG035300 Pavir.4NG108500 Pavir.1NG371200 Pavir.4KG083600 Pavir.9NG430000 Pavir.6KG244400 Pavir.3KG004600 Pavir.2KG230800 Pavir.5NG027200 Pavir.3NG260900
Pavir.2KG468200 Pavir.1KG040100 Pavir.7KG174900 Pavir.1KG386600 Pavir.5KG463400 Pavir.1NG039900 Pavir.9NG690600 Pavir.2NG278400 Pavir.3KG505000 Pavir.3NG291200 Pavir.J011800 Pavir.3KG045000 Pavir.3NG278300 Pavir.1KG246400 Pavir.7KG315700 Pavir.4NG241000 Pavir.4KG014200 Pavir.4NG110900 Pavir.8KG170900 Pavir.9NG471600 Pavir.7NG429300 Pavir.1NG210000 Pavir.1NG517400 Pavir.1KG274900 Pavir.5NG495000
Pavir.8NG143100 Pavir.7NG289700 Pavir.7NG330300 Pavir.9NG477400 Pavir.2NG047300 Pavir.2NG404300 Pavir.8KG155900 Pavir.9KG586400 Pavir.9NG833000 Pavir.9NG833700 Pavir.4NG291000 Pavir.5NG340900 Pavir.9NG642300 Pavir.7NG275900 Pavir.1NG530700 Pavir.4NG312600 Pavir.5KG561800 Pavir.7NG135400 Pavir.7KG106300 Pavir.9KG269500 Pavir.8NG140800 Pavir.9NG638900 Pavir.1NG194400 Pavir.8NG241000 Pavir.7NG411800
Pavir.5KG230000 Pavir.9KG021600 Pavir.5KG600500 Pavir.9KG006700 Pavir.9KG443500 Pavir.2KG240700 Pavir.2KG392800 Pavir.7KG157200 Pavir.8KG312100 Pavir.5KG769900 Pavir.9KG059200 Pavir.9NG309300 Pavir.2NG327100 Pavir.J171600 Pavir.7NG157100 Pavir.9KG404600 Pavir.J329500 Pavir.1NG127000 Pavir.2NG436500 Pavir.3KG370000 Pavir.4KG076500 Pavir.3NG286000 Pavir.7KG159900 Pavir.9NG086000 Pavir.8KG079100
Pavir.5NG065800 Pavir.4KG080300 Pavir.J082600 Pavir.2NG133400 Pavir.6NG201600 Pavir.1NG155400 Pavir.5KG749400 Pavir.8KG307300 Pavir.1KG187800 Pavir.8KG159500 Pavir.5KG017500 Pavir.9KG615600 Pavir.7NG370200 Pavir.9NG837100 Pavir.9NG335300 Pavir.1KG014200 Pavir.2NG533500 Pavir.6KG398700 Pavir.9NG485600 Pavir.5KG041700 Pavir.9NG501600 Pavir.2KG038800 Pavir.8KG005900 Pavir.7KG373400 Pavir.5NG316400
Pavir.1NG492600 Pavir.9KG574500 Pavir.3KG458300 Pavir.2KG376400 Pavir.9NG697900 Pavir.6KG137000 Pavir.9KG378100 Pavir.7KG106600 Pavir.7NG445800 Pavir.8NG289600 Pavir.2KG203900 Pavir.1KG444200 Pavir.9KG552100 Pavir.2NG129000 Pavir.9KG095300 Pavir.1KG348200 Pavir.2KG092000 Pavir.9KG541600 Pavir.9KG118800 Pavir.5KG768600 Pavir.3KG083200 Pavir.6NG244800 Pavir.2NG004100 Pavir.2NG480400 Pavir.8KG245700
Pavir.5KG270200 Pavir.2NG411200 Pavir.1KG119100 Pavir.1KG496900 Pavir.3KG517000 Pavir.9KG389000 Pavir.5NG546000 Pavir.3NG264900 Pavir.5KG641300 Pavir.2KG193000 Pavir.6KG051000 Pavir.7NG387700 Pavir.J217000 Pavir.2NG262600 Pavir.4KG205200 Pavir.8NG001400 Pavir.4NG190600 Pavir.1KG124800 Pavir.6NG125700 Pavir.6NG142600 Pavir.3NG229600 Pavir.9NG080700 Pavir.9NG050100 Pavir.J379800 Pavir.5KG487900
Pavir.9NG542700 Pavir.4KG295600 Pavir.6KG151400 Pavir.J023700 Pavir.5KG467400 Pavir.2KG024300 Pavir.6NG310300 Pavir.6NG108400 Pavir.1NG379700 Pavir.7KG372400 Pavir.J351100 Pavir.J469600 Pavir.9KG597400 Pavir.6NG229200 Pavir.6NG081000 Pavir.2KG204300 Pavir.3NG022200 Pavir.5NG428200 Pavir.2KG109900 Pavir.5KG194900 Pavir.5NG063600 Pavir.7NG448400 Pavir.5NG271400 Pavir.4NG017100 Pavir.7KG023900
Pavir.8NG087300 Pavir.8NG151700 Pavir.3KG387600 Pavir.2NG106500 Pavir.4NG146800 Pavir.9NG600100 Pavir.1NG036400 Pavir.8KG008200 Pavir.1KG193200 Pavir.3KG388400 Pavir.3KG530600 Pavir.7NG045900 Pavir.5NG091700 Pavir.8NG051300 Pavir.1NG263400 Pavir.2KG153900 Pavir.5KG071000 Pavir.4NG027000 Pavir.1NG020600 Pavir.2NG283900 Pavir.4NG231100 Pavir.9NG314000 Pavir.5NG430900 Pavir.4NG147800 Pavir.1NG470900
Pavir.3KG410800 Pavir.4NG023300 Pavir.9KG585800 Pavir.J396500 Pavir.2KG137900 Pavir.9NG043700 Pavir.6KG245500 Pavir.7KG200000 Pavir.8NG070400 Pavir.7KG147600 Pavir.5KG725700 Pavir.1NG534900 Pavir.9NG290400 Pavir.8NG074300 Pavir.3KG051400 Pavir.9NG050900 Pavir.9NG163300 Pavir.6KG339900 Pavir.1KG521400 Pavir.4NG136900 Pavir.5NG529800 Pavir.3NG087300 Pavir.6KG411900 Pavir.5NG132000 Pavir.7KG068400
Pavir.4KG392300 Pavir.2KG153700 Pavir.2KG143100 Pavir.5NG585000 Pavir.6NG278300 Pavir.9NG454600 Pavir.6NG088800 Pavir.5KG093500 Pavir.7KG051300 Pavir.2KG447600 Pavir.4KG193300 Pavir.1KG543800 Pavir.2NG503700 Pavir.9KG609600 Pavir.5KG084000 Pavir.1KG386900 Pavir.4KG073400 Pavir.2NG363900 Pavir.5KG353500 Pavir.5KG432800 Pavir.4KG131000 Pavir.J679800 Pavir.1KG457500 Pavir.3KG561800 Pavir.2KG040300
Pavir.3NG061400 Pavir.6NG170800 Pavir.7NG248900 Pavir.1KG088900 Pavir.9NG582900 Pavir.9NG266100 Pavir.9NG692200 Pavir.9NG714900 Pavir.6NG294200 Pavir.3KG527200 Pavir.7KG249600 Pavir.6KG306200 Pavir.5NG273700 Pavir.6KG304500 Pavir.4KG024500 Pavir.1NG182500 Pavir.5NG240400 Pavir.5KG660600 Pavir.9NG299900 Pavir.8KG086600 Pavir.9NG183700 Pavir.5NG321500 Pavir.8KG143800 Pavir.8NG340900 Pavir.J754000
Pavir.6KG374300 Pavir.9NG707800 Pavir.4KG279000 Pavir.2NG623800 Pavir.5KG300800 Pavir.3KG427400 Pavir.J424400 Pavir.4KG076200 Pavir.7KG260800 Pavir.3KG321500 Pavir.8KG105200 Pavir.5KG683900 Pavir.3NG103300 Pavir.3NG013300 Pavir.8KG018600 Pavir.1KG386200 Pavir.9KG241800 Pavir.9KG202400 Pavir.1NG066000 Pavir.1KG105400 Pavir.1NG142900 Pavir.3KG385200 Pavir.5KG766300 Pavir.8KG099000 Pavir.6NG043700
Pavir.5NG213300 Pavir.7NG143200 Pavir.8KG267900 Pavir.J720300 Pavir.3KG087100 Pavir.5KG406800 Pavir.9NG082700 Pavir.3KG112200 Pavir.6KG195300 Pavir.2KG307800 Pavir.1NG259900 Pavir.1NG232400 Pavir.1NG060300 Pavir.6NG250200 Pavir.5KG553600 Pavir.2KG595100 Pavir.2NG043900 Pavir.5NG230200 Pavir.9NG290300 Pavir.3KG268300 Pavir.8KG094900 Pavir.9KG203800 Pavir.8NG192700 Pavir.1KG264800 Pavir.9KG008800
Pavir.9NG434800 Pavir.9NG745800 Pavir.3KG317000 Pavir.5NG112100 Pavir.1KG018200 Pavir.2NG113000 Pavir.2NG157300 Pavir.4NG040700 Pavir.7NG268800 Pavir.J490900 Pavir.9KG433800 Pavir.1KG318000 Pavir.3KG080800 Pavir.2KG287000 Pavir.9NG208300 Pavir.9NG488500 Pavir.J032500 Pavir.5KG331100 Pavir.7NG406000 Pavir.1NG012400 Pavir.6KG130000 Pavir.7KG276500 Pavir.4KG116600 Pavir.9KG360300 Pavir.2NG184100
Pavir.1NG539600 Pavir.4KG279300 Pavir.2KG371900 Pavir.8NG069500 Pavir.9KG132800 Pavir.9NG262100 Pavir.1KG539200 Pavir.7KG129000 Pavir.2KG174000 Pavir.2NG299600 Pavir.5NG549200 Pavir.9NG672400 Pavir.2KG274000 Pavir.3KG295600 Pavir.9NG627400 Pavir.9KG613000 Pavir.3KG339200 Pavir.5NG053600 Pavir.J624800 Pavir.1KG363600 Pavir.9KG635300 Pavir.9KG229400 Pavir.7NG447700 Pavir.3KG453000 Pavir.9KG129700
Pavir.6NG316400 Pavir.8NG348700 Pavir.6KG036300 Pavir.9NG430900 Pavir.2NG437600 Pavir.7KG272900 Pavir.4NG240400 Pavir.1NG353000 Pavir.3NG318400 Pavir.2NG254400 Pavir.6KG190700 Pavir.1NG186200 Pavir.5KG504500 Pavir.3KG440700 Pavir.J475000 Pavir.J462800 Pavir.4KG133500 Pavir.5NG168500 Pavir.2NG444300 Pavir.2KG489300 Pavir.5NG123100 Pavir.J390700 Pavir.9KG597600 Pavir.9KG301900 Pavir.1KG020900
Pavir.9KG126000 Pavir.2KG560100 Pavir.1KG379000 Pavir.6KG049300 Pavir.1NG389100 Pavir.6KG408700 Pavir.6NG147500 Pavir.9NG033400 Pavir.9KG344600 Pavir.9KG038100 Pavir.9NG771900 Pavir.1NG161400 Pavir.5KG603300 Pavir.5NG073700 Pavir.6NG158900 Pavir.6KG188200 Pavir.J746100 Pavir.2NG270700 Pavir.4NG233400 Pavir.9KG628200 Pavir.5NG468900 Pavir.9NG357800 Pavir.7KG140000 Pavir.1KG496200 Pavir.9KG223100
Pavir.1NG547700 Pavir.3NG206700 Pavir.J650000 Pavir.9NG296700 Pavir.5KG766700 Pavir.J377800 Pavir.J544500 Pavir.5KG643800 Pavir.J643600 Pavir.1KG378800 Pavir.4KG079900 Pavir.9NG790800 Pavir.5NG636700 Pavir.1KG025700 Pavir.J785000 Pavir.9KG445200 Pavir.9KG629900 Pavir.2KG423300 Pavir.2KG317400 Pavir.2NG560800 Pavir.1KG451300 Pavir.9NG739800 Pavir.7NG261000 Pavir.J286400 Pavir.4NG132400
Pavir.2NG432100 Pavir.7KG249900 Pavir.6KG069500 Pavir.9KG516700 Pavir.9NG571400 Pavir.4KG102600 Pavir.1KG168500 Pavir.4KG022300 Pavir.2KG458100 Pavir.3KG573600 Pavir.3KG498500 Pavir.9NG559700 Pavir.8NG053500 Pavir.6NG172000 Pavir.9NG389700 Pavir.8KG085000 Pavir.8KG141200 Pavir.2NG105500 Pavir.1NG283400 Pavir.2KG447900 Pavir.6NG074900 Pavir.5KG402100 Pavir.2KG513200 Pavir.5KG547900 Pavir.7NG296100
Pavir.2NG614700 Pavir.9KG323900 Pavir.5NG632800 Pavir.3NG029100 Pavir.9NG426600 Pavir.1KG267900 Pavir.5KG557800 Pavir.5NG502300 Pavir.1KG430200 Pavir.7KG060400 Pavir.9KG439100 Pavir.9KG068500 Pavir.7NG176600 Pavir.1KG104000 Pavir.7NG133000 Pavir.4NG282900 Pavir.6KG371400 Pavir.9NG509500 Pavir.9KG051500 Pavir.4KG369500 Pavir.3KG025100 Pavir.3NG110000 Pavir.8KG023800 Pavir.2KG456000 Pavir.3KG191700
Pavir.6NG192600 Pavir.5KG692700 Pavir.3NG269200 Pavir.7NG245300 Pavir.8KG124800 Pavir.1NG554900 Pavir.8NG248300 Pavir.9KG374500 Pavir.5KG496200 Pavir.1NG157500 Pavir.8NG287700 Pavir.J144200 Pavir.7KG003300 Pavir.9KG214600 Pavir.8NG345000 Pavir.5KG595900 Pavir.5KG219600 Pavir.6NG207300 Pavir.8KG368000 Pavir.7KG246300 Pavir.8NG203500 Pavir.4KG216500 Pavir.4KG248300 Pavir.5KG074800 Pavir.3NG226700
Pavir.7NG118400 Pavir.8KG185100 Pavir.9NG249500 Pavir.1KG227600 Pavir.6NG112300 Pavir.1KG417500 Pavir.1NG166400 Pavir.9KG284000 Pavir.5KG703200 Pavir.3NG006200 Pavir.9NG328900 Pavir.9KG248400 Pavir.4KG021400 Pavir.5NG258500 Pavir.9NG672000 Pavir.4NG340400 Pavir.5KG333100 Pavir.J191100 Pavir.4NG093300 Pavir.6KG077700 Pavir.7KG401700 Pavir.1NG451300 Pavir.3KG254700 Pavir.5KG682900 Pavir.6KG234000
Pavir.7KG272300 Pavir.1NG157200 Pavir.5KG520700 Pavir.9NG368400 Pavir.1NG522100 Pavir.3KG573700 Pavir.9NG248600 Pavir.3NG131500 Pavir.J394100 Pavir.7KG413500 Pavir.3NG187100 Pavir.5NG293300 Pavir.5KG768400 Pavir.5KG156200 Pavir.5KG663100 Pavir.3KG035200 Pavir.2KG354200 Pavir.1KG494200 Pavir.2NG118500 Pavir.5KG119900 Pavir.8NG314000 Pavir.2NG395300 Pavir.J262300 Pavir.7NG164200 Pavir.9NG101000
Pavir.5NG249900 Pavir.3NG026100 Pavir.2NG186000 Pavir.4KG410000 Pavir.2KG166800 Pavir.1KG437600 Pavir.5NG637100 Pavir.2KG566000 Pavir.4KG257700 Pavir.9NG007500 Pavir.1NG555600 Pavir.3NG042400 Pavir.2NG009000 Pavir.4KG102500 Pavir.9KG342000 Pavir.8NG070300 Pavir.9KG323600 Pavir.3NG275300 Pavir.5NG084000 Pavir.1NG324700 Pavir.3KG113300 Pavir.J438000 Pavir.1KG155100 Pavir.5NG327500 Pavir.2NG258600
Pavir.7KG272200 Pavir.3NG236300 Pavir.9KG104500 Pavir.9NG324600 Pavir.7NG066400 Pavir.9NG707700 Pavir.2NG389000 Pavir.9NG019500 Pavir.6KG299300 Pavir.3KG254800 Pavir.6KG262700 Pavir.8KG296700 Pavir.1NG066900 Pavir.3KG136900 Pavir.5KG570500 Pavir.3KG481100 Pavir.2NG584900 Pavir.J558300 Pavir.3NG248200 Pavir.8KG022400 Pavir.5KG086500 Pavir.9NG214600 Pavir.3KG071200 Pavir.7KG177000 Pavir.1NG487400
Pavir.9NG801000 Pavir.7KG115100 Pavir.4KG057100 Pavir.5NG532800 Pavir.5KG758700 Pavir.5KG615300 Pavir.6NG112500 Pavir.9NG568600 Pavir.2NG301000 Pavir.3KG104900 Pavir.4KG353800 Pavir.6KG037800 Pavir.9KG208900 Pavir.5NG008400 Pavir.J298900 Pavir.2KG449400 Pavir.5KG550000 Pavir.2KG560900 Pavir.9NG729500 Pavir.1NG020200 Pavir.4KG314100 Pavir.8NG336900 Pavir.9KG246800 Pavir.J720100 Pavir.1NG132000
